Organism: Digitaria exilis
Source: MapMan bin assignment (PLAZA 5.0)

Genes assigned to this bin (2):
- Dexi9A01G0011310
- Dexi9B01G0010850

MapMan bin: Cellular respiration > oxidative phosphorylation > NADH dehydrogenase complex > module N (electron input) > component NQO3
Identifier: 2.4.1.1.3
Parent bin: Cellular respiration > oxidative phosphorylation > NADH dehydrogenase complex > module N (electron input)
